# Folate transport and metabolism - Termitidicoccus mucosus
KEGG pathway tmv04981
Organism: Termitidicoccus mucosus (Prokaryotes > Bacteria > Verrucomicrobiota > Termitidicoccus)
The steps and any description are KEGG's general ones. This genome's genes are matched to them by orthology.
Class: Organismal Systems > Digestive system

[Genes]
  OH491_05545: serine hydroxymethyltransferase [K00600; EC 2.1.2.1]
  OH491_04795: dihydropteroate synthase [K00548; EC 2.1.1.13]
  OH491_11540: homocysteine S-methyltransferase family protein [K00548; EC 2.1.1.13]
